Succinyl-CoA degradation in Aspergillus ibericus CBS 121593

Class: Ketone metabolism. Proteins placed by automatic annotation (unreviewed entries).

Sub-pathway: acetoacetyl-CoA from succinyl-CoA
Step 1 of 1: 3-oxoacid CoA-transferase (EC 2.8.3.5). Genes: BO80DRAFT_407966 (A0A395GXV3), BO80DRAFT_422666 (A0A395H7U9), BO80DRAFT_236093 (A0A395H922)
  a 3-oxo acid + succinyl-CoA = a 3-oxoacyl-CoA + succinate [RHEA:24564]
